Organism: Hymenobacter glacialis. Proteins placed by automatic annotation (unreviewed entries).

Sub-pathway: XMP from IMP
Step 1 of 1: IMP dehydrogenase (EC 1.1.1.205). Genes: guaB (BEN48_06035, A0A1G1ST41)
  IMP + NAD(+) + H2O = XMP + NADH + H(+) [RHEA:11708]

Pathway: XMP biosynthesis via de novo pathway (purine metabolism) in Hymenobacter glacialis.
